Organism: Homo sapiens
Category: Drug Action

## Reactions among these elements
1. L-Glutamic acid <=> γ-Aminobutyric acid + Carbon dioxide; catalysed by Glutamate decarboxylase 1 (GAD1)

## Proteins
Gamma-aminobutyric acid receptor subunit beta-2 (GABRB2, P47870); Gamma-aminobutyric acid receptor subunit gamma-2 (GABRG2, P18507); Gamma-aminobutyric acid receptor subunit alpha-1 (GABRA1, P14867); Adenylate cyclase type 1 (ADCY1, Q08828); Vesicular inhibitory amino acid transporter (SLC32A1, Q9H598); Voltage-dependent P/Q-type calcium channel subunit alpha-1A (CACNA1A, O00555); Glutamate decarboxylase 1 (GAD1, Q99259)

## Compounds and other labels in the diagram
L-Glutamic acid; Magnesium; Phenobarbital; Pyridoxal 5'-phosphate; γ-Aminobutyric acid

## Description
Phenobarbital, a prolonged-acting barbiturate with anticonvulsant attributes, is utilized to address all forms of seizures, excluding absent seizures. Functioning as a nonselective depressant of the central nervous system, it engages inhibitory gamma-aminobutyric acid subtype receptors, thereby modulating chloride currents across receptor channels and hindering glutamate-induced depolarizations. This compound finds application in managing seizure disorders, effectively increasing the seizure threshold and restricting the propagation of seizure activity, except for absence seizures. Its actions on GABAA receptors lead to augmented synaptic inhibition, while potential calcium channel inhibition contributes to reduced excitatory transmitter release. The sedative-hypnotic effects are attributed to its influence on the polysynaptic midbrain reticular formation that governs central nervous system arousal. Phenobarbital is absorbed to varying degrees through oral, rectal, or parenteral routes, with the salts exhibiting quicker absorption compared to the acids. Notably, the rate of absorption can be accelerated when the sodium salt is consumed as a diluted solution or taken on an empty stomach. Renowned as the longest-lasting barbiturate, phenobarbital remains an essential therapeutic tool in managing diverse seizure types.

## References
PMID 29126136, PMID 2465923, PMID 15489334, PMID 2847710, PMID 25124326, PMID 27789573, PMID 8264558, PMID 11328646, PMID 16924025, PMID 20485450, PMID 8088791, PMID 1549570, PMID 1683462, PMID 24482543

Pathway: Phenobarbital Action Pathway (SMP0126831)